Mannose type O-glycan biosynthesis - Chelonus insularis
KEGG pathway cins00515
Organism: Chelonus insularis (Eukaryotes > Animals > Insects > Hymenoptera)
Genes are placed on KEGG's reference pathway by orthology. The organism may not use every step.
Class: Metabolism > Glycan biosynthesis and metabolism

[Reactions]
Dolichyl phosphate D-mannose + [Protein]-L-serine => (Man)1 (Ser/Thr)1. Dolichyl phosphate D-mannose + [Protein]-L-serine <=> Dolichyl phosphate + G13027 (R07620, EC 2.4.1.109). Catalysed by dolichyl-phosphate-mannose-protein mannosyltransferase: twisted (118066459), rt (118074443).
(GalNAc)1 (GlcNAc)1 (Man)1 (Rib-ol)1 (P)2 (Ser/Thr)1 => (GalNAc)1 (GlcNAc)1 (Man)1 (Rib-ol)2 (P)3 (Ser/Thr)1. G13093 + CDP-ribitol <=> G13094 + CMP (R12295, EC 2.7.8.-). Catalysed by fukutin-related protein: 118072078.
(GalNAc)1 (GlcNAc)1 (Man)1 (Rib-ol)2 (Xyl)1 (P)3 (Ser/Thr)1 => (GalNAc)1 (GlcA)1 (GlcNAc)1 (Man)1 (Rib-ol)2 (Xyl)1 (P)3 (Ser/Thr)1. G13095 + UDP-D-glucuronate <=> G13096 + UDP (R12296, EC 2.4.1.-). Catalysed by beta-1,4-glucuronyltransferase 1: 118066025.
(GalNAc)1 (GlcA)1 (GlcNAc)1 (Man)1 (Rib-ol)2 (Xyl)1 (P)3 (Ser/Thr)1 => (GalNAc)1 (GlcA)1 (GlcNAc)1 (Man)1 (Rib-ol)2 (Xyl)2 (P)3 (Ser/Thr)1. G13096 + UDP-D-xylose <=> G13097 + UDP (R12297, EC 2.4.2.-). Catalysed by glycosyltransferase-like protein LARGE: 118066019.
(GalNAc)1 (GlcA)1 (GlcNAc)1 (Man)1 (Rib-ol)2 (Xyl)2 (P)3 (Ser/Thr)1 => (GalNAc)1 (GlcA)2 (GlcNAc)1 (Man)1 (Rib-ol)2 (Xyl)2 (P)3 (Ser/Thr)1. G13097 + UDP-D-glucuronate <=> G13098 + UDP (R12298, EC 2.4.1.-). Catalysed by glycosyltransferase-like protein LARGE: 118066019.
